Zpz_sc03359.1.g00040.1.sm.mk targets (part 12 of 16)
Zoysia pacifica, PlantRegMap

Genes with the motif in their promoter, continued:
Zpz_sc01294.1.g00040.1.sm.mkhc, Zpz_sc00086.1.g00550.1.am.mk, Zpz_sc01267.1.g00060.1.sm.mkhc, Zpz_sc00586.1.g00090.1.am.mk, Zpz_sc02050.1.g00120.1.am.mk, Zpz_sc02922.1.g00050.1.am.mk, Zpz_sc05263.1.g00020.1.am.mk, Zpz_sc04146.1.g00040.1.sm.mkhc, Zpz_sc00366.1.g00020.1.sm.mkhc, Zpz_sc00316.1.g00450.1.sm.mkhc, Zpz_sc00290.1.g00210.1.sm.mk, Zpz_sc01719.1.g00180.1.sm.mk, Zpz_sc00196.1.g00420.1.am.mk, Zpz_sc01528.1.g00060.1.am.mk, Zpz_sc01248.1.g00020.1.sm.mk, Zpz_sc02206.1.g00020.1.sm.mk, Zpz_sc00107.1.g00400.1.am.mk, Zpz_sc04970.1.g00030.1.sm.mk, Zpz_sc00518.1.g00240.1.sm.mk, Zpz_sc00001.1.g03010.1.sm.mkhc, Zpz_sc00503.1.g00110.1.am.mk, Zpz_sc00879.1.g00010.1.am.mk, Zpz_sc00103.1.g00400.1.am.mk, Zpz_sc00097.1.g00580.1.sm.mk, Zpz_sc01560.1.g00120.1.am.mk,
Zpz_sc01409.1.g00100.1.es.mkhc, Zpz_sc02051.1.g00050.1.sm.mkhc, Zpz_sc00416.1.g00150.1.am.mk, Zpz_sc02423.1.g00020.1.sm.mk, Zpz_sc00666.1.g00050.1.am.mk, Zpz_sc01944.1.g00030.1.sm.mkhc, Zpz_sc02052.1.g00010.1.am.mk, Zpz_sc00027.1.g00450.1.sm.mkhc, Zpz_sc02569.1.g00020.1.am.mk, Zpz_sc00391.1.g00180.1.sm.mk, Zpz_sc00134.1.g00140.1.sm.mkhc, Zpz_sc01881.1.g00020.1.am.mkhc, Zpz_sc01333.1.g00080.1.sm.mk, Zpz_sc01430.1.g00090.1.am.mk, Zpz_sc02323.1.g00030.1.am.mk, Zpz_sc02137.1.g00110.1.am.mk, Zpz_sc00192.1.g00050.1.sm.mk, Zpz_sc00462.1.g00100.1.sm.mkhc, Zpz_sc01720.1.g00060.1.sm.mkhc, Zpz_sc04673.1.g00020.1.am.mkhc, Zpz_sc00140.1.g00370.1.sm.mk, Zpz_sc02943.1.g00060.1.sm.mkhc, Zpz_sc00058.1.g00540.1.sm.mkhc, Zpz_sc02403.1.g00030.1.am.mk, Zpz_sc00003.1.g02110.1.sm.mk,
Zpz_sc00007.1.g01210.1.sm.mk, Zpz_sc00622.1.g00150.1.sm.mkhc, Zpz_sc01633.1.g00120.1.am.mk, Zpz_sc00357.1.g00240.1.am.mk, Zpz_sc00016.1.g00870.1.sm.mkhc, Zpz_sc00412.1.g00300.1.sm.mk, Zpz_sc00392.1.g00200.1.am.mk, Zpz_sc00292.1.g00030.1.sm.mkhc, Zpz_sc05161.1.g00010.1.am.mk, Zpz_sc00941.1.g00060.1.sm.mk, Zpz_sc00175.1.g00030.1.sm.mkhc, Zpz_sc01935.1.g00020.1.am.mk, Zpz_sc00360.1.g00020.1.am.mk, Zpz_sc01117.1.g00050.1.sm.mk, Zpz_sc02363.1.g00070.1.am.mk, Zpz_sc01432.1.g00140.1.sm.mkhc, Zpz_sc00034.1.g00490.1.am.mk, Zpz_sc00016.1.g01490.1.sm.mkhc, Zpz_sc00669.1.g00100.1.sm.mkhc, Zpz_sc00770.1.g00060.1.am.mk, Zpz_sc00408.1.g00090.1.am.mk, Zpz_sc00047.1.g00260.1.sm.mk, Zpz_sc00324.1.g00060.1.sm.mkhc, Zpz_sc00020.1.g00290.1.am.mk, Zpz_sc05542.1.g00010.1.sm.mk,
Zpz_sc00210.1.g00510.1.sm.mk, Zpz_sc02632.1.g00050.1.sm.mk, Zpz_sc05300.1.g00020.1.am.mk, Zpz_sc00257.1.g00450.1.am.mkhc, Zpz_sc00345.1.g00090.1.sm.mkhc, Zpz_sc04489.1.g00030.1.am.mk, Zpz_sc00839.1.g00090.1.sm.mk, Zpz_sc03917.1.g00010.1.am.mk, Zpz_sc01228.1.g00020.1.am.mk, Zpz_sc00015.1.g01130.1.sm.mk, Zpz_sc00564.1.g00120.1.am.mk, Zpz_sc00547.1.g00030.1.am.mk, Zpz_sc01779.1.g00140.1.sm.mkhc, Zpz_sc07854.1.g00010.1.sm.mk, Zpz_sc02865.1.g00070.1.am.mk, Zpz_sc00286.1.g00430.1.sm.mk, Zpz_sc00143.1.g00250.1.sm.mkhc, Zpz_sc01217.1.g00010.1.sm.mkhc, Zpz_sc01678.1.g00100.1.sm.mk, Zpz_sc01901.1.g00110.1.sm.mkhc, Zpz_sc02899.1.g00020.1.am.mk, Zpz_sc02410.1.g00110.1.sm.mk, Zpz_sc02600.1.g00100.1.am.mk, Zpz_sc00978.1.g00140.1.sm.mk, Zpz_sc04566.1.g00030.1.sm.mkhc,
Zpz_sc02032.1.g00010.1.am.mk, Zpz_sc00548.1.g00060.1.sm.mkhc, Zpz_sc01855.1.g00070.1.am.mk, Zpz_sc03163.1.g00040.1.am.mk, Zpz_sc00132.1.g00590.1.am.mk, Zpz_sc00365.1.g00260.1.sm.mk, Zpz_sc00406.1.g00080.1.sm.mk, Zpz_sc04059.1.g00100.1.sm.mk, Zpz_sc00374.1.g00240.1.sm.mkhc, Zpz_sc01086.1.g00100.1.sm.mkhc, Zpz_sc01914.1.g00100.1.sm.mk, Zpz_sc00024.1.g00430.1.sm.mk, Zpz_sc00361.1.g00200.1.sm.mk, Zpz_sc01884.1.g00090.1.sm.mkhc, Zpz_sc03008.1.g00010.1.sm.mk, Zpz_sc00318.1.g00190.1.am.mk, Zpz_sc00800.1.g00130.1.am.mk, Zpz_sc00338.1.g00090.1.sm.mkhc, Zpz_sc00281.1.g00390.1.am.mk, Zpz_sc00851.1.g00020.1.am.mk, Zpz_sc01829.1.g00070.1.sm.mkhc, Zpz_sc00003.1.g00410.1.am.mk, Zpz_sc00699.1.g00370.1.sm.mk, Zpz_sc00080.1.g00180.1.sm.mk, Zpz_sc00919.1.g00080.1.am.mk,
Zpz_sc00628.1.g00360.1.sm.mk, Zpz_sc06144.1.g00010.1.sm.mk, Zpz_sc00773.1.g00020.1.sm.mkhc, Zpz_sc00637.1.g00110.1.sm.mk, Zpz_sc03549.1.g00030.1.am.mk, Zpz_sc00433.1.g00100.1.sm.mk, Zpz_sc00092.1.g00440.1.am.mk, Zpz_sc00073.1.g00180.1.am.mk, Zpz_sc01748.1.g00060.1.sm.mkhc, Zpz_sc01642.1.g00130.1.sm.mk, Zpz_sc00637.1.g00140.1.am.mkhc, Zpz_sc03152.1.g00050.1.sm.mk, Zpz_sc01531.1.g00020.1.sm.mkhc, Zpz_sc00898.1.g00070.1.am.mk, Zpz_sc09810.1.g00010.1.am.mk, Zpz_sc03262.1.g00050.1.sm.mkhc, Zpz_sc03576.1.g00030.1.sm.mkhc, Zpz_sc01221.1.g00100.1.sm.mkhc, Zpz_sc00017.1.g00630.1.am.mkhc, Zpz_sc00851.1.g00160.1.sm.mkhc, Zpz_sc01056.1.g00100.1.am.mk, Zpz_sc03388.1.g00050.1.sm.mkhc, Zpz_sc01103.1.g00040.1.am.mk, Zpz_sc02062.1.g00030.1.am.mk, Zpz_sc04567.1.g00060.1.am.mk,
Zpz_sc03935.1.g00030.1.sm.mk, Zpz_sc01212.1.g00020.1.am.mk, Zpz_sc02143.1.g00030.1.sm.mk, Zpz_sc03625.1.g00040.1.am.mkhc, Zpz_sc02720.1.g00080.1.am.mk, Zpz_sc03980.1.g00010.1.am.mk, Zpz_sc00016.1.g01280.1.am.mkhc, Zpz_sc00281.1.g00140.1.am.mk, Zpz_sc00080.1.g00230.1.am.mk, Zpz_sc02734.1.g00080.1.am.mk, Zpz_sc00490.1.g00010.1.am.mk, Zpz_sc01607.1.g00140.1.sm.mkhc, Zpz_sc02713.1.g00040.1.am.mk, Zpz_sc00163.1.g00140.1.am.mkhc, Zpz_sc00651.1.g00040.1.am.mk, Zpz_sc00069.1.g00670.1.am.mkhc, Zpz_sc00040.1.g00560.1.sm.mkhc, Zpz_sc03478.1.g00020.1.am.mk, Zpz_sc00533.1.g00120.1.am.mk, Zpz_sc01072.1.g00120.1.sm.mkhc, Zpz_sc03365.1.g00060.1.am.mk, Zpz_sc00008.1.g01060.1.am.mkhc, Zpz_sc05974.1.g00010.1.am.mk, Zpz_sc00740.1.g00300.1.am.mk, Zpz_sc01078.1.g00300.1.sm.mk,
Zpz_sc00134.1.g00650.1.sm.mkhc, Zpz_sc00001.1.g00530.1.sm.mkhc, Zpz_sc00894.1.g00060.1.am.mkhc, Zpz_sc05712.1.g00010.1.am.mk, Zpz_sc02752.1.g00090.1.sm.mkhc, Zpz_sc00556.1.g00190.1.sm.mkhc, Zpz_sc02868.1.g00030.1.sm.mk, Zpz_sc03310.1.g00050.1.sm.mkhc, Zpz_sc04860.1.g00020.1.sm.mkhc, Zpz_sc02592.1.g00020.1.am.mkhc, Zpz_sc00559.1.g00180.1.sm.mkhc, Zpz_sc00324.1.g00140.1.am.mkhc, Zpz_sc00282.1.g00250.1.am.mk, Zpz_sc01435.1.g00040.1.am.mk, Zpz_sc01056.1.g00200.1.am.mkhc, Zpz_sc07375.1.g00010.1.am.mk, Zpz_sc00032.1.g00340.1.am.mk, Zpz_sc01069.1.g00140.1.am.mkhc, Zpz_sc05444.1.g00010.1.am.mk, Zpz_sc01084.1.g00160.1.am.mk, Zpz_sc02077.1.g00060.1.am.mk, Zpz_sc00694.1.g00110.1.sm.mkhc, Zpz_sc02059.1.g00100.1.am.mk, Zpz_sc01750.1.g00030.1.sm.mk, Zpz_sc03473.1.g00040.1.am.mk,
Zpz_sc00070.1.g00120.1.sm.mk, Zpz_sc00001.1.g00320.1.sm.mk, Zpz_sc00069.1.g00490.1.sm.mkhc, Zpz_sc00986.1.g00010.1.am.mk, Zpz_sc01325.1.g00140.1.am.mk, Zpz_sc00973.1.g00110.1.sm.mk, Zpz_sc00020.1.g00720.1.sm.mkhc, Zpz_sc00208.1.g00140.1.sm.mk, Zpz_sc00030.1.g00580.1.sm.mkhc, Zpz_sc00011.1.g00160.1.am.mk, Zpz_sc00055.1.g00260.1.sm.mkhc, Zpz_sc02076.1.g00040.1.sm.mkhc, Zpz_sc02129.1.g00040.1.am.mk, Zpz_sc00245.1.g00320.1.sm.mkhc, Zpz_sc00001.1.g02330.1.sm.mk, Zpz_sc02984.1.g00010.1.es.mkhc, Zpz_sc00581.1.g00050.1.am.mk, Zpz_sc01223.1.g00100.1.sm.mk, Zpz_sc02258.1.g00080.1.sm.mkhc, Zpz_sc00939.1.g00120.1.am.mk, Zpz_sc00861.1.g00040.1.am.mk, Zpz_sc03241.1.g00060.1.sm.mkhc, Zpz_sc03538.1.g00010.1.sm.mkhc, Zpz_sc00453.1.g00190.1.am.mk, Zpz_sc00281.1.g00350.1.sm.mkhc,
Zpz_sc02456.1.g00030.1.sm.mkhc, Zpz_sc02850.1.g00030.1.sm.mkhc, Zpz_sc01916.1.g00110.1.sm.mk, Zpz_sc01795.1.g00030.1.am.mk, Zpz_sc00001.1.g02690.1.sm.mk, Zpz_sc00856.1.g00340.1.am.mk, Zpz_sc01508.1.g00020.1.es.mkhc, Zpz_sc01220.1.g00150.1.am.mk, Zpz_sc00324.1.g00020.1.sm.mk, Zpz_sc00004.1.g00030.1.am.mk, Zpz_sc00874.1.g00060.1.am.mk, Zpz_sc00119.1.g00250.1.sm.mkhc, Zpz_sc01324.1.g00130.1.sm.mk, Zpz_sc01844.1.g00030.1.am.mk, Zpz_sc00994.1.g00030.1.sm.mk, Zpz_sc01089.1.g00020.1.am.mk, Zpz_sc02896.1.g00020.1.sm.mkhc, Zpz_sc00074.1.g00700.1.am.mk, Zpz_sc00680.1.g00090.1.sm.mkhc, Zpz_sc00002.1.g01790.1.am.mk, Zpz_sc00011.1.g00340.1.sm.mkhc, Zpz_sc03748.1.g00020.1.sm.mk, Zpz_sc08835.1.g00010.1.am.mk, Zpz_sc02949.1.g00020.1.am.mk, Zpz_sc02804.1.g00120.1.sm.mk,
Zpz_sc00137.1.g00100.1.am.mk, Zpz_sc01093.1.g00120.1.sm.mkhc, Zpz_sc03028.1.g00080.1.am.mkhc, Zpz_sc01280.1.g00040.1.sm.mkhc, Zpz_sc03353.1.g00060.1.am.mk, Zpz_sc00441.1.g00130.1.sm.mkhc, Zpz_sc00858.1.g00210.1.am.mkhc, Zpz_sc02009.1.g00140.1.sm.mk, Zpz_sc00135.1.g00250.1.am.mk, Zpz_sc04526.1.g00010.1.am.mk, Zpz_sc00237.1.g00650.1.sm.mkhc, Zpz_sc00020.1.g00430.1.am.mk, Zpz_sc00706.1.g00020.1.am.mk, Zpz_sc00062.1.g00520.1.sm.mkhc, Zpz_sc00001.1.g00210.1.sm.mkhc, Zpz_sc03635.1.g00020.1.am.mk, Zpz_sc00607.1.g00260.1.am.mk, Zpz_sc00336.1.g00440.1.sm.mkhc, Zpz_sc00026.1.g01070.1.sm.mkhc, Zpz_sc01287.1.g00020.1.am.mk, Zpz_sc00713.1.g00250.1.sm.mkhc, Zpz_sc00371.1.g00410.1.sm.mkhc, Zpz_sc02448.1.g00030.1.sm.mk, Zpz_sc02988.1.g00050.1.am.mk, Zpz_sc01266.1.g00270.1.sm.mkhc,
Zpz_sc00632.1.g00340.1.sm.mkhc, Zpz_sc00292.1.g00350.1.sm.mk, Zpz_sc01053.1.g00020.1.sm.mk, Zpz_sc01158.1.g00180.1.sm.mkhc, Zpz_sc01047.1.g00130.1.sm.mkhc, Zpz_sc00840.1.g00010.1.sm.mk, Zpz_sc01408.1.g00110.1.am.mk, Zpz_sc01075.1.g00090.1.sm.mkhc, Zpz_sc02098.1.g00080.1.sm.mk, Zpz_sc02266.1.g00030.1.sm.mkhc, Zpz_sc00239.1.g00150.1.sm.mkhc, Zpz_sc00666.1.g00130.1.am.mkhc, Zpz_sc01149.1.g00150.1.sm.mk, Zpz_sc03865.1.g00070.1.am.mk, Zpz_sc00013.1.g00590.1.sm.mkhc, Zpz_sc00615.1.g00250.1.am.mk, Zpz_sc01210.1.g00230.1.am.mk, Zpz_sc02354.1.g00010.1.am.mk, Zpz_sc01168.1.g00190.1.sm.mk, Zpz_sc00534.1.g00020.1.sm.mkhc, Zpz_sc03688.1.g00010.1.sm.mk, Zpz_sc00816.1.g00060.1.am.mk, Zpz_sc00870.1.g00040.1.sm.mkhc, Zpz_sc00341.1.g00090.1.am.mkhc, Zpz_sc11477.1.g00010.1.am.mk,
Zpz_sc01750.1.g00020.1.sm.mk, Zpz_sc02621.1.g00050.1.am.mk, Zpz_sc00016.1.g00440.1.sm.mkhc, Zpz_sc06124.1.g00010.1.am.mk, Zpz_sc00104.1.g00210.1.sm.mk, Zpz_sc01253.1.g00120.1.am.mkhc, Zpz_sc00030.1.g00200.1.am.mk, Zpz_sc01089.1.g00080.1.sm.mk, Zpz_sc00400.1.g00130.1.sm.mkhc, Zpz_sc02259.1.g00040.1.am.mk, Zpz_sc02758.1.g00040.1.sm.mkhc, Zpz_sc02933.1.g00050.1.sm.mkhc, Zpz_sc00003.1.g00470.1.sm.mkhc, Zpz_sc00004.1.g00540.1.am.mk, Zpz_sc02125.1.g00070.1.am.mk, Zpz_sc00239.1.g00310.1.sm.mk, Zpz_sc01900.1.g00100.1.am.mk, Zpz_sc00162.1.g00130.1.am.mk, Zpz_sc01784.1.g00070.1.sm.mk, Zpz_sc03070.1.g00070.1.sm.mkhc, Zpz_sc01980.1.g00040.1.am.mk, Zpz_sc00092.1.g00310.1.am.mk, Zpz_sc00241.1.g00010.1.am.mk, Zpz_sc01900.1.g00050.1.am.mkhc, Zpz_sc00653.1.g00200.1.am.mk,
Zpz_sc03467.1.g00040.1.am.mk, Zpz_sc00234.1.g00450.1.sm.mk, Zpz_sc03668.1.g00080.1.am.mk, Zpz_sc01861.1.g00090.1.am.mk, Zpz_sc03932.1.g00010.1.am.mk, Zpz_sc00111.1.g00120.1.am.mk, Zpz_sc03118.1.g00040.1.sm.mkhc, Zpz_sc00022.1.g00340.1.am.mk, Zpz_sc03608.1.g00060.1.sm.mkhc, Zpz_sc00692.1.g00080.1.sm.mkhc, Zpz_sc00059.1.g00040.1.sm.mk, Zpz_sc01411.1.g00210.1.am.mk, Zpz_sc01993.1.g00050.1.sm.mkhc, Zpz_sc01243.1.g00050.1.am.mk, Zpz_sc00613.1.g00090.1.am.mk, Zpz_sc03337.1.g00070.1.sm.mk, Zpz_sc01509.1.g00070.1.sm.mkhc, Zpz_sc00001.1.g00760.1.sm.mkhc, Zpz_sc10540.1.g00010.1.sm.mk, Zpz_sc02310.1.g00030.1.am.mk, Zpz_sc00863.1.g00040.1.am.mk, Zpz_sc01615.1.g00030.1.sm.mk, Zpz_sc00225.1.g00170.1.sm.mk, Zpz_sc02241.1.g00030.1.am.mk, Zpz_sc00763.1.g00190.1.sm.mk,
Zpz_sc03702.1.g00010.1.sm.mk, Zpz_sc03073.1.g00080.1.am.mk, Zpz_sc05802.1.g00020.1.am.mkhc, Zpz_sc00050.1.g00860.1.am.mk, Zpz_sc01431.1.g00020.1.am.mk, Zpz_sc01093.1.g00080.1.sm.mk, Zpz_sc00957.1.g00210.1.sm.mkhc, Zpz_sc00048.1.g00320.1.am.mkhc, Zpz_sc00137.1.g00340.1.sm.mk, Zpz_sc02088.1.g00110.1.am.mk, Zpz_sc02924.1.g00080.1.am.mk, Zpz_sc00067.1.g00240.1.sm.mk, Zpz_sc00514.1.g00100.1.sm.mk, Zpz_sc02148.1.g00070.1.sm.mkhc, Zpz_sc00206.1.g00150.1.sm.mk, Zpz_sc05198.1.g00020.1.am.mk, Zpz_sc03148.1.g00040.1.am.mk, Zpz_sc00513.1.g00150.1.sm.mk, Zpz_sc00161.1.g00290.1.sm.mk, Zpz_sc01614.1.g00130.1.am.mk, Zpz_sc01283.1.g00100.1.am.mk, Zpz_sc00096.1.g00310.1.sm.mkhc, Zpz_sc00475.1.g00150.1.sm.mkhc, Zpz_sc03203.1.g00030.1.sm.mk, Zpz_sc05031.1.g00020.1.sm.mk,
Zpz_sc00533.1.g00190.1.am.mk, Zpz_sc02373.1.g00100.1.sm.mkhc, Zpz_sc01523.1.g00030.1.am.mk, Zpz_sc00060.1.g00510.1.sm.mk, Zpz_sc01330.1.g00030.1.sm.mk, Zpz_sc00041.1.g00440.1.sm.mkhc, Zpz_sc05581.1.g00010.1.am.mk, Zpz_sc02059.1.g00080.1.am.mk, Zpz_sc00087.1.g00380.1.am.mk, Zpz_sc00279.1.g00360.1.am.mk, Zpz_sc00484.1.g00100.1.sm.mkhc, Zpz_sc00035.1.g00230.1.sm.mkhc, Zpz_sc00855.1.g00150.1.sm.mk, Zpz_sc03417.1.g00010.1.am.mkhc, Zpz_sc01171.1.g00050.1.sm.mkhc, Zpz_sc00002.1.g01440.1.am.mk, Zpz_sc01802.1.g00010.1.sm.mk, Zpz_sc01490.1.g00010.1.am.mk, Zpz_sc01853.1.g00090.1.am.mk, Zpz_sc00192.1.g00190.1.sm.mk, Zpz_sc01417.1.g00030.1.sm.mk, Zpz_sc00531.1.g00120.1.am.mk, Zpz_sc03363.1.g00050.1.sm.mk, Zpz_sc00978.1.g00070.1.am.mkhc, Zpz_sc00470.1.g00070.1.am.mk,
Zpz_sc00292.1.g00250.1.am.mk, Zpz_sc00024.1.g00010.1.sm.mkhc, Zpz_sc00790.1.g00100.1.am.mk, Zpz_sc00169.1.g00610.1.sm.mkhc, Zpz_sc00919.1.g00170.1.am.mk, Zpz_sc00374.1.g00160.1.am.mkhc, Zpz_sc00909.1.g00030.1.sm.mkhc, Zpz_sc02218.1.g00090.1.sm.mkhc, Zpz_sc03062.1.g00040.1.sm.mkhc, Zpz_sc04639.1.g00040.1.am.mk, Zpz_sc00049.1.g00140.1.am.mk, Zpz_sc00428.1.g00060.1.am.mk, Zpz_sc00764.1.g00110.1.sm.mk, Zpz_sc01334.1.g00060.1.sm.mkhc, Zpz_sc04567.1.g00010.1.am.mk, Zpz_sc00079.1.g00620.1.am.mk, Zpz_sc06276.1.g00010.1.am.mk, Zpz_sc01224.1.g00240.1.am.mk, Zpz_sc03001.1.g00040.1.sm.mk, Zpz_sc04511.1.g00040.1.sm.mkhc, Zpz_sc02746.1.g00010.1.sm.mk, Zpz_sc00242.1.g00450.1.sm.mkhc, Zpz_sc01746.1.g00080.1.sm.mk, Zpz_sc00109.1.g00010.1.sm.mkhc, Zpz_sc00735.1.g00220.1.sm.mk,
Zpz_sc01140.1.g00070.1.sm.mkhc, Zpz_sc01086.1.g00240.1.sm.mk, Zpz_sc00123.1.g00080.1.am.mk, Zpz_sc00780.1.g00030.1.am.mk, Zpz_sc01838.1.g00150.1.sm.mk, Zpz_sc02959.1.g00020.1.sm.mk, Zpz_sc00819.1.g00100.1.es.mkhc, Zpz_sc01476.1.g00090.1.am.mk, Zpz_sc01185.1.g00230.1.sm.mk, Zpz_sc00981.1.g00180.1.sm.mk, Zpz_sc00659.1.g00030.1.sm.mkhc, Zpz_sc03199.1.g00030.1.sm.mkhc, Zpz_sc00278.1.g00180.1.am.mk, Zpz_sc00121.1.g00480.1.am.mk, Zpz_sc00017.1.g01500.1.sm.mkhc, Zpz_sc02717.1.g00020.1.sm.mkhc, Zpz_sc00079.1.g00480.1.sm.mkhc, Zpz_sc02508.1.g00090.1.am.mk, Zpz_sc02254.1.g00050.1.am.mk, Zpz_sc00764.1.g00320.1.am.mk, Zpz_sc00485.1.g00030.1.am.mk, Zpz_sc00251.1.g00110.1.am.mkhc, Zpz_sc02033.1.g00060.1.am.mk, Zpz_sc00960.1.g00070.1.am.mk, Zpz_sc03380.1.g00040.1.am.mk,
Zpz_sc00310.1.g00110.1.es.mkhc, Zpz_sc00918.1.g00090.1.am.mk, Zpz_sc01611.1.g00010.1.sm.mkhc, Zpz_sc02190.1.g00110.1.sm.mkhc, Zpz_sc00284.1.g00160.1.am.mk, Zpz_sc02524.1.g00030.1.sm.mk, Zpz_sc00024.1.g00040.1.am.mk, Zpz_sc00164.1.g00220.1.sm.mk, Zpz_sc00960.1.g00130.1.sm.mk, Zpz_sc00780.1.g00060.1.sm.mk, Zpz_sc00328.1.g00070.1.sm.mk, Zpz_sc00250.1.g00170.1.sm.mk, Zpz_sc00008.1.g00050.1.sm.mk, Zpz_sc00911.1.g00060.1.sm.mkhc, Zpz_sc05153.1.g00010.1.am.mk, Zpz_sc00311.1.g00200.1.sm.mk, Zpz_sc00057.1.g00370.1.sm.mkhc, Zpz_sc00124.1.g00170.1.sm.mk, Zpz_sc01740.1.g00020.1.sm.mk, Zpz_sc00282.1.g00340.1.sm.mkhc, Zpz_sc02244.1.g00080.1.sm.mk, Zpz_sc00707.1.g00060.1.sm.mkhc, Zpz_sc00015.1.g00960.1.am.mk, Zpz_sc05019.1.g00020.1.sm.mkhc, Zpz_sc03168.1.g00020.1.am.mk,
Zpz_sc00315.1.g00370.1.sm.mkhc, Zpz_sc00367.1.g00030.1.am.mk, Zpz_sc00071.1.g00110.1.sm.mkhc, Zpz_sc00264.1.g00300.1.sm.mk, Zpz_sc03954.1.g00030.1.am.mk, Zpz_sc00470.1.g00330.1.am.mkhc, Zpz_sc03110.1.g00030.1.sm.mkhc, Zpz_sc01793.1.g00110.1.am.mk, Zpz_sc00031.1.g00380.1.sm.mkhc, Zpz_sc05904.1.g00020.1.sm.mk, Zpz_sc04924.1.g00010.1.sm.mkhc, Zpz_sc00329.1.g00150.1.am.mk, Zpz_sc00339.1.g00130.1.sm.mkhc, Zpz_sc00057.1.g00380.1.sm.mk, Zpz_sc02112.1.g00010.1.am.mk, Zpz_sc00375.1.g00030.1.am.mk, Zpz_sc00031.1.g01180.1.am.mk, Zpz_sc00370.1.g00030.1.sm.mk, Zpz_sc03184.1.g00010.1.sm.mk, Zpz_sc00623.1.g00150.1.am.mk, Zpz_sc04310.1.g00030.1.am.mk, Zpz_sc05558.1.g00010.1.am.mk, Zpz_sc03910.1.g00010.1.am.mk, Zpz_sc00903.1.g00010.1.am.mk, Zpz_sc02606.1.g00070.1.sm.mkhc,
Zpz_sc00091.1.g00100.1.am.mk, Zpz_sc04023.1.g00030.1.am.mk, Zpz_sc00032.1.g00700.1.am.mkhc, Zpz_sc00031.1.g00770.1.sm.mk, Zpz_sc01682.1.g00080.1.sm.mk, Zpz_sc01796.1.g00100.1.sm.mkhc, Zpz_sc00003.1.g01510.1.sm.mkhc, Zpz_sc01940.1.g00030.1.sm.mkhc, Zpz_sc00053.1.g00560.1.sm.mkhc, Zpz_sc00002.1.g01390.1.am.mk, Zpz_sc00767.1.g00030.1.sm.mk, Zpz_sc00688.1.g00130.1.sm.mkhc, Zpz_sc01894.1.g00110.1.am.mk, Zpz_sc03884.1.g00030.1.sm.mkhc, Zpz_sc00002.1.g01050.1.sm.mk, Zpz_sc00001.1.g02310.1.am.mk, Zpz_sc00145.1.g00250.1.sm.mkhc, Zpz_sc02529.1.g00030.1.am.mk, Zpz_sc00161.1.g00040.1.sm.mkhc, Zpz_sc01508.1.g00040.1.am.mk, Zpz_sc01121.1.g00080.1.sm.mk, Zpz_sc01192.1.g00210.1.sm.mkhc, Zpz_sc01448.1.g00020.1.am.mk, Zpz_sc01790.1.g00060.1.am.mk, Zpz_sc01796.1.g00130.1.sm.mkhc,
Zpz_sc00045.1.g00200.1.sm.mkhc, Zpz_sc00208.1.g00440.1.am.mk, Zpz_sc00171.1.g00150.1.sm.mkhc, Zpz_sc00121.1.g00530.1.am.mkhc, Zpz_sc00486.1.g00130.1.sm.mk, Zpz_sc00031.1.g01190.1.sm.mk, Zpz_sc06923.1.g00010.1.am.mk, Zpz_sc00434.1.g00200.1.am.mk, Zpz_sc02647.1.g00110.1.sm.mkhc, Zpz_sc00109.1.g00240.1.am.mk, Zpz_sc00016.1.g00230.1.sm.mkhc, Zpz_sc01124.1.g00060.1.sm.mk, Zpz_sc02409.1.g00060.1.am.mk, Zpz_sc00367.1.g00100.1.sm.mk, Zpz_sc01045.1.g00170.1.am.mk, Zpz_sc03187.1.g00020.1.sm.mkhc, Zpz_sc00841.1.g00160.1.sm.mkhc, Zpz_sc07992.1.g00020.1.am.mk, Zpz_sc02860.1.g00050.1.sm.mk, Zpz_sc00535.1.g00290.1.sm.mkhc, Zpz_sc01607.1.g00080.1.sm.mkhc, Zpz_sc03424.1.g00010.1.sm.mkhc, Zpz_sc00022.1.g00520.1.am.mk, Zpz_sc00947.1.g00120.1.am.mkhc, Zpz_sc00001.1.g01810.1.sm.mk,
Zpz_sc02620.1.g00040.1.am.mk, Zpz_sc05431.1.g00020.1.am.mk, Zpz_sc00585.1.g00310.1.am.mk, Zpz_sc00491.1.g00330.1.sm.mkhc, Zpz_sc00298.1.g00200.1.sm.mk, Zpz_sc03326.1.g00030.1.sm.mkhc, Zpz_sc00697.1.g00160.1.sm.mk, Zpz_sc00025.1.g00360.1.am.mk, Zpz_sc09033.1.g00010.1.am.mk, Zpz_sc01292.1.g00200.1.sm.mk, Zpz_sc02549.1.g00020.1.sm.mkhc, Zpz_sc00027.1.g00580.1.sm.mk, Zpz_sc00002.1.g01080.1.sm.mkhc, Zpz_sc00275.1.g00390.1.am.mk, Zpz_sc03161.1.g00070.1.sm.mk, Zpz_sc01430.1.g00030.1.am.mk, Zpz_sc01132.1.g00160.1.am.mk, Zpz_sc00900.1.g00280.1.am.mkhc, Zpz_sc00526.1.g00240.1.am.mk, Zpz_sc00579.1.g00300.1.am.mk, Zpz_sc03832.1.g00020.1.am.mk, Zpz_sc00047.1.g00310.1.sm.mkhc, Zpz_sc00033.1.g00640.1.am.mk, Zpz_sc00414.1.g00170.1.am.mkhc, Zpz_sc00379.1.g00170.1.am.mk,
Zpz_sc01697.1.g00070.1.am.mkhc, Zpz_sc03625.1.g00030.1.am.mk, Zpz_sc02037.1.g00090.1.sm.mk, Zpz_sc01350.1.g00120.1.am.mk, Zpz_sc03229.1.g00080.1.am.mkhc, Zpz_sc00087.1.g00230.1.sm.mk, Zpz_sc00004.1.g01350.1.am.mk, Zpz_sc00967.1.g00030.1.sm.mk, Zpz_sc01218.1.g00180.1.sm.mk, Zpz_sc00642.1.g00070.1.am.mk, Zpz_sc00733.1.g00210.1.am.mk, Zpz_sc01536.1.g00040.1.am.mk, Zpz_sc01660.1.g00120.1.sm.mkhc, Zpz_sc00032.1.g00540.1.sm.mk, Zpz_sc01457.1.g00060.1.sm.mkhc, Zpz_sc00298.1.g00360.1.sm.mk, Zpz_sc04105.1.g00020.1.sm.mkhc, Zpz_sc00745.1.g00030.1.es.mkhc, Zpz_sc00168.1.g00460.1.es.mkhc, Zpz_sc00196.1.g00250.1.sm.mk, Zpz_sc00725.1.g00280.1.sm.mkhc, Zpz_sc00002.1.g00600.1.sm.mk, Zpz_sc00078.1.g00140.1.am.mk, Zpz_sc01248.1.g00030.1.am.mk, Zpz_sc00285.1.g00060.1.sm.mk,
Zpz_sc00014.1.g00040.1.es.mkhc, Zpz_sc00847.1.g00050.1.sm.mkhc, Zpz_sc00045.1.g00520.1.sm.mkhc, Zpz_sc00990.1.g00140.1.sm.mkhc, Zpz_sc00103.1.g00550.1.am.mk, Zpz_sc01572.1.g00070.1.am.mk, Zpz_sc02132.1.g00110.1.sm.mk, Zpz_sc00620.1.g00020.1.am.mk, Zpz_sc02223.1.g00090.1.am.mk, Zpz_sc00378.1.g00090.1.sm.mk, Zpz_sc00796.1.g00130.1.sm.mkhc, Zpz_sc08470.1.g00010.1.am.mk, Zpz_sc02611.1.g00030.1.sm.mk, Zpz_sc05192.1.g00010.1.sm.mk, Zpz_sc05318.1.g00010.1.am.mk, Zpz_sc01761.1.g00040.1.sm.mk, Zpz_sc03043.1.g00040.1.am.mk, Zpz_sc00627.1.g00110.1.sm.mkhc, Zpz_sc00609.1.g00060.1.am.mk, Zpz_sc05095.1.g00020.1.am.mk, Zpz_sc03012.1.g00010.1.am.mk, Zpz_sc00952.1.g00030.1.sm.mkhc, Zpz_sc01039.1.g00060.1.am.mk, Zpz_sc03415.1.g00030.1.sm.mk, Zpz_sc02278.1.g00070.1.am.mk,
Zpz_sc00030.1.g00660.1.sm.mk, Zpz_sc00424.1.g00140.1.am.mk, Zpz_sc05170.1.g00020.1.am.mk, Zpz_sc01696.1.g00180.1.am.mk, Zpz_sc00475.1.g00030.1.sm.mk, Zpz_sc00633.1.g00040.1.sm.mk, Zpz_sc00206.1.g00170.1.sm.mkhc, Zpz_sc00663.1.g00230.1.sm.mk, Zpz_sc00113.1.g00270.1.am.mk, Zpz_sc00079.1.g00610.1.sm.mk, Zpz_sc03792.1.g00040.1.sm.mk, Zpz_sc00588.1.g00050.1.am.mk, Zpz_sc01085.1.g00180.1.sm.mkhc, Zpz_sc04020.1.g00060.1.am.mk, Zpz_sc00001.1.g00490.1.sm.mkhc, Zpz_sc01319.1.g00020.1.am.mk, Zpz_sc01439.1.g00010.1.sm.mkhc, Zpz_sc00364.1.g00080.1.sm.mk, Zpz_sc00080.1.g00170.1.sm.mkhc, Zpz_sc00682.1.g00120.1.sm.mkhc, Zpz_sc03206.1.g00010.1.am.mkhc, Zpz_sc02075.1.g00160.1.sm.mk, Zpz_sc00984.1.g00140.1.es.mkhc, Zpz_sc01694.1.g00050.1.sm.mkhc, Zpz_sc00010.1.g00430.1.am.mkhc,
Zpz_sc01844.1.g00020.1.am.mk, Zpz_sc00807.1.g00170.1.am.mk, Zpz_sc03885.1.g00010.1.sm.mkhc, Zpz_sc00707.1.g00170.1.am.mk, Zpz_sc00857.1.g00200.1.am.mk, Zpz_sc02624.1.g00020.1.sm.mkhc, Zpz_sc02112.1.g00020.1.am.mkhc, Zpz_sc02499.1.g00050.1.am.mk, Zpz_sc03126.1.g00020.1.sm.mk, Zpz_sc01814.1.g00020.1.am.mk, Zpz_sc00306.1.g00170.1.am.mk, Zpz_sc00565.1.g00360.1.sm.mk, Zpz_sc03333.1.g00090.1.sm.mkhc, Zpz_sc00486.1.g00300.1.am.mk, Zpz_sc00334.1.g00300.1.am.mkhc, Zpz_sc00376.1.g00150.1.sm.mk, Zpz_sc00697.1.g00290.1.sm.mkhc, Zpz_sc10743.1.g00010.1.am.mk, Zpz_sc00537.1.g00160.1.sm.mkhc, Zpz_sc00236.1.g00200.1.sm.mkhc, Zpz_sc00175.1.g00500.1.sm.mk, Zpz_sc01994.1.g00030.1.am.mk, Zpz_sc01323.1.g00210.1.sm.mk, Zpz_sc01055.1.g00230.1.am.mk, Zpz_sc00586.1.g00170.1.am.mkhc,
Zpz_sc00106.1.g00090.1.am.mk, Zpz_sc01650.1.g00150.1.am.mk, Zpz_sc00101.1.g00010.1.sm.mkhc, Zpz_sc00015.1.g00590.1.sm.mkhc, Zpz_sc00631.1.g00300.1.sm.mkhc, Zpz_sc00130.1.g00180.1.sm.mkhc, Zpz_sc00021.1.g00280.1.sm.mk, Zpz_sc00200.1.g00260.1.sm.mkhc, Zpz_sc00738.1.g00130.1.am.mk, Zpz_sc02036.1.g00060.1.sm.mkhc, Zpz_sc06334.1.g00010.1.am.mkhc, Zpz_sc00476.1.g00190.1.sm.mkhc, Zpz_sc00434.1.g00270.1.am.mk, Zpz_sc01247.1.g00070.1.am.mk, Zpz_sc00863.1.g00090.1.sm.mk, Zpz_sc04106.1.g00010.1.am.mk, Zpz_sc01559.1.g00180.1.sm.mkhc, Zpz_sc02302.1.g00030.1.sm.mkhc, Zpz_sc00095.1.g00680.1.sm.mk, Zpz_sc00013.1.g01170.1.am.mk, Zpz_sc01957.1.g00090.1.am.mk, Zpz_sc01026.1.g00100.1.sm.mkhc, Zpz_sc00020.1.g00060.1.sm.mkhc, Zpz_sc01397.1.g00040.1.sm.mkhc, Zpz_sc00019.1.g00220.1.am.mkhc,
Zpz_sc00350.1.g00020.1.am.mk, Zpz_sc00666.1.g00100.1.am.mk, Zpz_sc00148.1.g00530.1.sm.mk, Zpz_sc02964.1.g00030.1.sm.mkhc, Zpz_sc00738.1.g00060.1.sm.mkhc, Zpz_sc00844.1.g00070.1.am.mkhc, Zpz_sc01551.1.g00100.1.am.mk, Zpz_sc00181.1.g00450.1.sm.mk, Zpz_sc00689.1.g00080.1.am.mk, Zpz_sc01330.1.g00050.1.am.mk, Zpz_sc03294.1.g00010.1.am.mk, Zpz_sc00219.1.g00110.1.am.mk, Zpz_sc02130.1.g00070.1.sm.mkhc, Zpz_sc01325.1.g00180.1.am.mk, Zpz_sc00011.1.g00290.1.sm.mkhc, Zpz_sc03049.1.g00030.1.sm.mk, Zpz_sc02097.1.g00090.1.sm.mk, Zpz_sc00869.1.g00060.1.am.mk, Zpz_sc00301.1.g00080.1.am.mkhc, Zpz_sc00998.1.g00280.1.am.mk, Zpz_sc03501.1.g00030.1.am.mk, Zpz_sc00148.1.g00330.1.es.mkhc, Zpz_sc03332.1.g00010.1.am.mk, Zpz_sc00777.1.g00090.1.am.mk, Zpz_sc01746.1.g00120.1.sm.mk,
Zpz_sc00045.1.g00290.1.sm.mkhc, Zpz_sc02137.1.g00080.1.sm.mkhc, Zpz_sc01467.1.g00010.1.sm.mkhc, Zpz_sc00032.1.g00300.1.am.mk, Zpz_sc06195.1.g00010.1.sm.mk, Zpz_sc00206.1.g00440.1.sm.mk, Zpz_sc00592.1.g00140.1.am.mk, Zpz_sc00098.1.g00100.1.am.mk, Zpz_sc01696.1.g00200.1.sm.mkhc, Zpz_sc00880.1.g00060.1.sm.mk, Zpz_sc01941.1.g00050.1.am.mk, Zpz_sc00466.1.g00270.1.sm.mk, Zpz_sc05356.1.g00020.1.sm.mk, Zpz_sc03565.1.g00040.1.sm.mkhc, Zpz_sc01902.1.g00050.1.sm.mkhc, Zpz_sc00298.1.g00410.1.am.mk, Zpz_sc02537.1.g00020.1.sm.mkhc, Zpz_sc01606.1.g00060.1.sm.mk, Zpz_sc03625.1.g00020.1.am.mk, Zpz_sc00016.1.g00130.1.sm.mkhc, Zpz_sc02089.1.g00080.1.sm.mkhc, Zpz_sc01986.1.g00070.1.am.mk, Zpz_sc00730.1.g00170.1.am.mk, Zpz_sc01020.1.g00190.1.sm.mk, Zpz_sc02549.1.g00090.1.sm.mk,
Zpz_sc00108.1.g00160.1.am.mk, Zpz_sc01039.1.g00170.1.sm.mk, Zpz_sc00529.1.g00260.1.am.mk, Zpz_sc01315.1.g00120.1.sm.mk, Zpz_sc00070.1.g00010.1.sm.mk, Zpz_sc03640.1.g00040.1.sm.mk, Zpz_sc00149.1.g00270.1.sm.mk, Zpz_sc01254.1.g00050.1.sm.mk, Zpz_sc01060.1.g00050.1.sm.mk, Zpz_sc04077.1.g00010.1.sm.mk, Zpz_sc00021.1.g00700.1.am.mk, Zpz_sc00587.1.g00220.1.am.mk, Zpz_sc01864.1.g00070.1.am.mk, Zpz_sc03056.1.g00090.1.sm.mk, Zpz_sc00135.1.g00230.1.sm.mk, Zpz_sc00992.1.g00040.1.sm.mkhc, Zpz_sc00701.1.g00030.1.am.mk, Zpz_sc05328.1.g00030.1.sm.mk, Zpz_sc00865.1.g00100.1.sm.mkhc, Zpz_sc00245.1.g00190.1.sm.mkhc, Zpz_sc00955.1.g00120.1.am.mk, Zpz_sc00472.1.g00360.1.am.mkhc, Zpz_sc00632.1.g00310.1.sm.mk, Zpz_sc00486.1.g00230.1.am.mkhc, Zpz_sc01230.1.g00240.1.am.mk,
Zpz_sc02012.1.g00170.1.sm.mkhc, Zpz_sc04985.1.g00010.1.sm.mk, Zpz_sc01919.1.g00180.1.sm.mk, Zpz_sc01284.1.g00030.1.am.mkhc, Zpz_sc01368.1.g00050.1.sm.mkhc, Zpz_sc01289.1.g00180.1.sm.mk, Zpz_sc00877.1.g00070.1.es.mkhc, Zpz_sc00539.1.g00130.1.sm.mk, Zpz_sc01720.1.g00130.1.sm.mkhc, Zpz_sc02477.1.g00030.1.am.mk, Zpz_sc02358.1.g00040.1.am.mk, Zpz_sc01032.1.g00020.1.am.mk, Zpz_sc00441.1.g00050.1.am.mkhc, Zpz_sc00596.1.g00180.1.sm.mkhc, Zpz_sc02870.1.g00010.1.am.mk, Zpz_sc01047.1.g00070.1.am.mkhc, Zpz_sc01273.1.g00030.1.sm.mkhc, Zpz_sc01466.1.g00120.1.sm.mk, Zpz_sc00854.1.g00310.1.sm.mkhc, Zpz_sc02443.1.g00010.1.am.mk, Zpz_sc00086.1.g00080.1.sm.mk, Zpz_sc00407.1.g00090.1.sm.mkhc, Zpz_sc00274.1.g00130.1.sm.mkhc, Zpz_sc00195.1.g00030.1.am.mkhc, Zpz_sc04739.1.g00030.1.sm.mkhc,
Zpz_sc00296.1.g00140.1.am.mk, Zpz_sc03415.1.g00020.1.sm.mkhc, Zpz_sc02712.1.g00100.1.am.mk, Zpz_sc02922.1.g00010.1.am.mk, Zpz_sc00096.1.g00590.1.am.mkhc, Zpz_sc02395.1.g00060.1.am.mk, Zpz_sc01252.1.g00050.1.sm.mkhc, Zpz_sc01002.1.g00100.1.am.mk, Zpz_sc00688.1.g00160.1.sm.mkhc, Zpz_sc00036.1.g00710.1.am.mk, Zpz_sc00309.1.g00500.1.sm.mk, Zpz_sc02153.1.g00150.1.am.mk, Zpz_sc02864.1.g00040.1.sm.mk, Zpz_sc02463.1.g00150.1.sm.mkhc, Zpz_sc00845.1.g00140.1.sm.mk, Zpz_sc04581.1.g00010.1.am.mk, Zpz_sc00151.1.g00030.1.am.mk, Zpz_sc00229.1.g00070.1.sm.mkhc, Zpz_sc00289.1.g00230.1.sm.mkhc, Zpz_sc00453.1.g00240.1.sm.mkhc, Zpz_sc03993.1.g00040.1.sm.mk, Zpz_sc00452.1.g00300.1.sm.mkhc, Zpz_sc01143.1.g00150.1.sm.mkhc, Zpz_sc00007.1.g01410.1.sm.mk, Zpz_sc00549.1.g00110.1.am.mk,
Zpz_sc01578.1.g00070.1.am.mk, Zpz_sc04261.1.g00020.1.sm.mk, Zpz_sc00665.1.g00220.1.am.mkhc, Zpz_sc00103.1.g00180.1.sm.mkhc, Zpz_sc00889.1.g00150.1.sm.mkhc, Zpz_sc00999.1.g00190.1.sm.mk, Zpz_sc02477.1.g00020.1.sm.mkhc, Zpz_sc01402.1.g00010.1.am.mk, Zpz_sc00069.1.g00560.1.sm.mk, Zpz_sc06213.1.g00020.1.am.mk, Zpz_sc01240.1.g00120.1.sm.mkhc, Zpz_sc00055.1.g00470.1.sm.mkhc, Zpz_sc00121.1.g00430.1.sm.mkhc, Zpz_sc02941.1.g00050.1.sm.mk, Zpz_sc00166.1.g00020.1.sm.mk, Zpz_sc01257.1.g00120.1.am.mk, Zpz_sc02393.1.g00070.1.sm.mkhc, Zpz_sc00237.1.g00680.1.am.mk, Zpz_sc02254.1.g00070.1.sm.mk, Zpz_sc00062.1.g00620.1.sm.mk, Zpz_sc04284.1.g00030.1.sm.mkhc, Zpz_sc00014.1.g00160.1.am.mk, Zpz_sc01653.1.g00170.1.am.mk, Zpz_sc00897.1.g00250.1.am.mkhc, Zpz_sc03970.1.g00050.1.sm.mkhc
